One subsystem of EMBL GEMs Plautia stali symbiont, a genome-scale metabolic model of Plautia stali symbiont: 4 reactions and 4 genes.
The model file names no subsystems; reactions are grouped by the subsystem or pathway that their identifiers have in BiGG, VMH, KEGG or MetaCyc, so a group may be only a fragment of its pathway.

1. FMNH2 dependent monooxygenase
   Reduced FMN + O2 + Taurine → Aminoacetaldehyde + FMN + H+ + H2O + Sulfite  (cytosol)
   Genes: WP_010618034.1

2. Aminoacetaldehyde oxidation
   Aminoacetaldehyde + H2O + Nicotinamide adenine dinucleotide → Glycine + 2 H+ + Nicotinamide adenine dinucleotide - reduced  (cytosol)
   Genes: WP_010616774.1

3. Sulfite reductase (NADPH2), EC 1.8.1.2
   5 H+ + 3 Nicotinamide adenine dinucleotide phosphate - reduced + Sulfite → 3 H2O + Hydrogen sulfide + 3 Nicotinamide adenine dinucleotide phosphate  (cytosol)
   Genes: WP_010616086.1 and WP_010616087.1

4. Sulfite reductase (menaquinol) periplasmic
   3 Menaquinol 8 [cytosol] + 2 H+ [periplasm] + Sulfite [periplasm] → 3 Menaquinone 8 [cytosol] + 3 H2O [periplasm] + Hydrogen sulfide [periplasm]

Genes: WP_010616774.1, WP_010618034.1, WP_010616086.1, WP_010616087.1

Subsystem: Sulfur metabolism